Cadherin signaling - Pestalotiopsis fici
KEGG pathway pfy04519
Organism: Pestalotiopsis fici (Eukaryotes > Fungi > Ascomycetes > Sordariomycetes)
Genes are placed on KEGG's reference pathway by orthology. The organism may not use every step.

Interactions and regulation (reference wiring, genes placed by orthology):
* Key: -> activation, -| inhibition, => induced expression, =| repressed expression, --- binding, -+- dissociation, ..> indirect effect, -/- lost interaction, ... state change.
* PFICI_08612 [MOB1] -| PFICI_13266 [TEAD] (phosphorylation)

Genes:
* PFICI_12171: Cell division control protein 42 [K04393]
* PFICI_02285: Ras-related protein ced-10 [K04392]
* PFICI_07855: hypothetical protein [K04513]
* PFICI_11329: GTP-binding protein rhoA [K04513]
* PFICI_07747: Protein kinase gsk3 [K03083; EC 2.7.11.26]
* PFICI_08612: putative maintenance of ploidy protein mob1 [K06685]
* PFICI_13266: hypothetical protein [K09448]
* PFICI_04757: Ras-like protein [K07827]
* PFICI_07192: Protein ras-2 [K07827]
* PFICI_12476: hypothetical protein [K07827]
* PFICI_03552: Mitogen-activated protein kinase [K04371; EC 2.7.11.24]
* PFICI_01460: 14-3-3 protein [K06630]
* PFICI_01557: 14-3-3 protein [K06630]
* PFICI_05969: Actin-related protein 2 [K17260]
* PFICI_03686: Actin-related protein 3 [K18584]
* PFICI_00612: hypothetical protein [K05757]
* PFICI_02015: hypothetical protein [K05758]
* PFICI_11435: hypothetical protein [K05756]
* PFICI_02919: Actin-related protein 2/3 complex subunit 4 [K05755]
* PFICI_09098: hypothetical protein [K05754]
* PFICI_03800: Serine/threonine-protein phosphatase PP1 [K06269; EC 3.1.3.16]
* PFICI_13278: hypothetical protein [K06269; EC 3.1.3.16]
* PFICI_04446: Mitogen-activated protein kinase HOG1 [K04441; EC 2.7.11.24]
* PFICI_07163: Myosin-1 [K10356]
